# Propanoate metabolism - Macaca thibetana thibetana (Pere David's macaque)
KEGG pathway mthb00640
Organism: Macaca thibetana thibetana (Pere David's macaque) (Eukaryotes > Animals > Mammals > Primates)
Derived from the reference map by orthology, which does not show that the pathway is active here.
Class: Metabolism > Carbohydrate metabolism

## Propanoyl-CoA metabolism, propanoyl-CoA => succinyl-CoA (module M00741, complete in this genome)
Step 1: Propanoyl-CoA => (S)-Methylmalonyl-CoA. ATP + Propanoyl-CoA + HCO3- <=> ADP + Orthophosphate + (S)-Methylmalonyl-CoA (R01859, EC 6.4.1.3). Catalysed by propionyl-CoA carboxylase alpha subunit: PCCA (126940198); propionyl-CoA carboxylase beta subunit: PCCB (126948147).
Step 2: (S)-Methylmalonyl-CoA <=> (R)-Methylmalonyl-CoA. (R)-Methylmalonyl-CoA <=> (S)-Methylmalonyl-CoA (R02765, EC 5.1.99.1). Catalysed by methylmalonyl-CoA/ethylmalonyl-CoA epimerase: MCEE (126934080).
Step 3: (R)-Methylmalonyl-CoA <=> Succinyl-CoA (R00833, EC 5.4.99.2). Catalysed by methylmalonyl-CoA mutase: MMUT (126951947).

## Malonate semialdehyde pathway, propanoyl-CoA => acetyl-CoA (module M00013, partly present)
Step 1: Propanoyl-CoA <=> Propenoyl-CoA. Electron-transferring flavoprotein + Propanoyl-CoA <=> Reduced electron-transferring flavoprotein + Propenoyl-CoA (R04432, EC 1.3.8.1). Catalysed by butyryl-CoA dehydrogenase: ACADS (126930641). Alternatively: Propanoyl-CoA + Oxygen <=> Propenoyl-CoA + Hydrogen peroxide (R12356, EC 1.3.3.6). Catalysed by acyl-CoA oxidase: ACOX1 (126939186), ACOX3 (126955490).
Step 2: Propenoyl-CoA <=> 3-Hydroxypropionyl-CoA. 3-Hydroxypropionyl-CoA <=> Propenoyl-CoA + H2O (R03045, EC 4.2.1.17). Catalysed by enoyl-CoA hydratase: ECHS1 (126963306); enoyl-CoA hydratase / 3-hydroxyacyl-CoA dehydrogenase / 3,2-trans-enoyl-CoA isomerase: EHHADH (126948446); enoyl-CoA hydratase / long-chain 3-hydroxyacyl-CoA dehydrogenase: HADHA (126933649).
Step 3: 3-Hydroxypropionyl-CoA => 3-Hydroxypropanoate. 3-Hydroxypropanoate + CoA <=> 3-Hydroxypropionyl-CoA + H2O (R03158, EC 3.1.2.4). Catalysed by 3-hydroxyisobutyryl-CoA hydrolase: HIBCH (126932762).
Step 4: 3-Hydroxypropanoate <=> 3-Oxopropanoate. Reaction R01608. No gene is listed for this step.
Step 5: 3-Oxopropanoate => Acetyl-CoA. 3-Oxopropanoate + CoA + NAD+ <=> Acetyl-CoA + CO2 + NADH + H+ (R00705, EC 1.2.1.18, 1.2.1.27). Catalysed by malonate-semialdehyde dehydrogenase (acetylating) / methylmalonate-semialdehyde dehydrogenase: ALDH6A1 (126959516). Alternatively: 3-Oxopropanoate + CoA + NADP+ <=> Acetyl-CoA + CO2 + NADPH + H+ (R00706, EC 1.2.1.18). Catalysed by malonate-semialdehyde dehydrogenase (acetylating) / methylmalonate-semialdehyde dehydrogenase: ALDH6A1.

## Further reactions
* Propanoyl-CoA <=> Propionyladenylate. Propionyladenylate + CoA <=> AMP + Propanoyl-CoA (R00926, EC 6.2.1.1, 6.2.1.17). Catalysed by acetyl-CoA synthetase: ACSS1 (126929292), ACSS2 (126964189); propionyl-CoA synthetase: ACSS3 (126931236).
* Propionyladenylate <=> Propanoate. ATP + Propanoate <=> Diphosphate + Propionyladenylate (R01354, EC 6.2.1.1, 6.2.1.17). Catalysed by acetyl-CoA synthetase: ACSS1, ACSS2; propionyl-CoA synthetase: ACSS3.
* Thiamin diphosphate + 2-Oxobutanoate => 2-(alpha-Hydroxypropyl)thiamine diphosphate. 2-Oxobutanoate + Thiamin diphosphate <=> 2-(alpha-Hydroxypropyl)thiamine diphosphate + CO2 (R10996, EC 1.2.4.4). Catalysed by 2-oxoisovalerate dehydrogenase E1 component subunit alpha: BCKDHA (126941766); 2-oxoisovalerate dehydrogenase E1 component subunit beta: BCKDHB (126953901).
* 2-(alpha-Hydroxypropyl)thiamine diphosphate + Enzyme N6-(lipoyl)lysine <=> Enzyme N6-(S-propyldihydrolipoyl)lysine + Thiamin diphosphate (R10997, EC 1.2.4.4). Catalysed by 2-oxoisovalerate dehydrogenase E1 component subunit alpha: BCKDHA; 2-oxoisovalerate dehydrogenase E1 component subunit beta: BCKDHB.
* Enzyme N6-(S-propyldihydrolipoyl)lysine => Enzyme N6-(dihydrolipoyl)lysine + Propanoyl-CoA. Propanoyl-CoA + Enzyme N6-(dihydrolipoyl)lysine <=> CoA + Enzyme N6-(S-propyldihydrolipoyl)lysine (R10998, EC 2.3.1.168). Catalysed by 2-oxoisovalerate dehydrogenase E2 component (dihydrolipoyl transacylase): DBT (126929057).
* Enzyme N6-(dihydrolipoyl)lysine => Enzyme N6-(lipoyl)lysine. Enzyme N6-(dihydrolipoyl)lysine + NAD+ <=> Enzyme N6-(lipoyl)lysine + NADH + H+ (R07618, EC 1.8.1.4). Catalysed by dihydrolipoyl dehydrogenase: DLD (126951226).
* beta-Alanine <=> 3-Oxopropanoate. beta-Alanine + 2-Oxoglutarate <=> 3-Oxopropanoate + L-Glutamate (R00908, EC 2.6.1.19). Catalysed by 4-aminobutyrate aminotransferase / (S)-3-amino-2-methylpropionate transaminase: ABAT (126944648).
* Acetyl-CoA => Malonyl-CoA. ATP + Acetyl-CoA + HCO3- <=> ADP + Orthophosphate + Malonyl-CoA (R00742, EC 6.4.1.2). Catalysed by acetyl-CoA carboxylase / biotin carboxylase 2: ACACB (126931421); acetyl-CoA carboxylase / biotin carboxylase 1: ACACA (126939323).
* Malonyl-CoA => Acetyl-CoA. Malonyl-CoA <=> Acetyl-CoA + CO2 (R00233, EC 4.1.1.9). Catalysed by malonyl-CoA decarboxylase: MLYCD (126945102).
* (S)-Methylmalonyl-CoA => Propanoyl-CoA. (S)-Methylmalonyl-CoA <=> Propanoyl-CoA + CO2 (R00923, EC 4.1.1.-). Catalysed by ethylmalonyl-CoA/methylmalonyl-CoA decarboxylase: ECHDC1 (126953270).
* (S)-Methylmalonate semialdehyde => Propanoyl-CoA. (S)-Methylmalonate semialdehyde + CoA + NAD+ <=> Propanoyl-CoA + CO2 + NADH + H+ (R00935, EC 1.2.1.27). Catalysed by malonate-semialdehyde dehydrogenase (acetylating) / methylmalonate-semialdehyde dehydrogenase: ALDH6A1.
* Succinate <=> Succinyl-CoA. GTP + Succinate + CoA <=> GDP + Orthophosphate + Succinyl-CoA (R00432, EC 6.2.1.4). Catalysed by succinyl-CoA synthetase alpha subunit: SUCLG1 (126934162); succinyl-CoA synthetase beta subunit: SUCLA2 (126940436), SUCLG2 (126948869).
* 2-Hydroxybutanoic acid <=> 2-Oxobutanoate. 2-Hydroxybutanoic acid + NAD+ <=> 2-Oxobutanoate + NADH + H+ (R01000, EC 1.1.1.27). Catalysed by L-lactate dehydrogenase: LDHB (126930526), 126933044, LDHAL6A (126934669), LDHA (126934672), LDHC (126934675), 126937679, 126940509, LDHAL6B (126958475), 126963002.

## Compounds on the reference map, across all species
Acetyl-CoA; Oxaloacetate; Succinate; Thiamin diphosphate; Malonyl-CoA; Succinyl-CoA; beta-Alanine; Propanoyl-CoA; 2-Oxobutanoate; Glycerone phosphate; Propanoate; (S)-Lactate; 3-Oxopropanoate; (S)-Lactaldehyde; Propanal; Acrylic acid; Methylglyoxal; Propane-1,2-diol; (S)-Methylmalonyl-CoA; Propynoate; Lactoyl-CoA; Propenoyl-CoA; 3-Hydroxypropanoate; (R)-Methylmalonyl-CoA; Methylmalonate; 2-Methylcitrate; beta-Alanyl-CoA; Propanoyl phosphate; (Z)-But-2-ene-1,2,3-tricarboxylate; (2S,3R)-3-Hydroxybutane-1,2,3-tricarboxylate; Hydroxyacetone; 3-Hydroxypropionyl-CoA; Propane-1-ol; Propionyladenylate; 2-Hydroxybutanoic acid; 3-Oxopropionyl-CoA; (S)-Methylmalonate semialdehyde; Enzyme N6-(lipoyl)lysine; Enzyme N6-(dihydrolipoyl)lysine; 2-(alpha-Hydroxypropyl)thiamine diphosphate; Enzyme N6-(S-propyldihydrolipoyl)lysine; 2-Methyl-trans-aconitate

## Modules complete in this genome
* Propanoyl-CoA metabolism, propanoyl-CoA => succinyl-CoA (M00741)

## Related pathways
* Glycolysis / Gluconeogenesis; Citrate cycle (TCA cycle); Glycine, serine and threonine metabolism; Cysteine and methionine metabolism; Valine, leucine and isoleucine degradation; beta-Alanine metabolism; Pyruvate metabolism; Pantothenate and CoA biosynthesis
